L-homocysteine biosynthesis in Tropicimonas isoalkanivorans

Class: Amino-acid biosynthesis. Proteins placed by automatic annotation (unreviewed entries).

Sub-pathway: L-homocysteine from S-adenosyl-L-homocysteine
Step 1 of 1: adenosylhomocysteinase (EC 3.13.2.1). Genes: ahcY (SAMN04488094_108192, A0A1I1LLQ4), ahcY (SAMN04488094_109207, A0A1I1M8W9)
  S-adenosyl-L-homocysteine + H2O = L-homocysteine + adenosine [RHEA:21708]
